MapMan bin: Cytoskeleton organisation > actin and tubulin folding > CCT chaperonin folding complex > subunit delta (CCT4)
Species: Cenchrus purpureus
Database: MapMan bin assignment (PLAZA 5.0)
Identifier: 20.3.1.4
Parent bin: Cytoskeleton organisation > actin and tubulin folding > CCT chaperonin folding complex

Genes assigned to this bin (3):
- GWHGAORA025958
- GWHGAORA025990
- GWHGAORA054139
